(R)-pantothenate biosynthesis in Streptomyces qinglanensis

Class: Cofactor biosynthesis. Proteins placed by automatic annotation (unreviewed entries).

Sub-pathway: (R)-pantoate from 3-methyl-2-oxobutanoate
Step 1 of 2: 3-methyl-2-oxobutanoate hydroxymethyltransferase (EC 2.1.2.11). Genes: panB (SAMN05421870_101545, A0A1H9NPF0)
  (6R)-5,10-methylene-5,6,7,8-tetrahydrofolate + 3-methyl-2-oxobutanoate + H2O = 2-dehydropantoate + (6S)-5,6,7,8-tetrahydrofolate [RHEA:11824]

Sub-pathway: beta-alanine from L-aspartate
Step 1 of 1: aspartate 1-decarboxylase (EC 4.1.1.11). Genes: panD (SAMN05421870_1201, A0A1H9WRB2)
  L-aspartate + H(+) = beta-alanine + CO2 [RHEA:19497]

Sub-pathway: (R)-pantothenate from (R)-pantoate and beta-alanine
Step 1 of 1: pantoate--beta-alanine ligase (AMP-forming) (EC 6.3.2.1). Genes: panC (SAMN05421870_115133, A0A1H9W708)
  (R)-pantoate + beta-alanine + ATP = (R)-pantothenate + AMP + diphosphate + H(+) [RHEA:10912]
